Glycerophospholipid metabolism in Sulfurimonas gotlandica GD1

Class: Membrane lipid metabolism. Proteins placed by automatic annotation (unreviewed entries).

Member: glycerol-3-phosphate dehydrogenase [NAD(P)(+)] (EC 1.1.1.94); glycerol-3-phosphate dehydrogenase (NAD(+)) (EC 1.1.1.8). Genes: gpsA (SMGD1_2323, B6BMN7)
  sn-glycerol 3-phosphate + NAD(+) = dihydroxyacetone phosphate + NADH + H(+) [RHEA:11092]
  sn-glycerol 3-phosphate + NADP(+) = dihydroxyacetone phosphate + NADPH + H(+) [RHEA:11096]
